A KEGG organism pathway
Organism: Corynebacterium rouxii (Prokaryotes > Bacteria > Actinomycetota > Corynebacterium)
Projected from a reference pathway through KEGG orthologs, so not all of it need apply to this organism.
Only part of this genome's gene assignments is listed here.

Reactions
Succinate semialdehyde => Succinate. Succinate semialdehyde + NAD+ + H2O <=> Succinate + NADH + H+ (R00713, EC 1.2.1.16). Catalysed by succinate-semialdehyde dehydrogenase / glutarate-semialdehyde dehydrogenase: FRC0190_00796, FRC0190_02369.
Succinate semialdehyde => Succinate. Succinate semialdehyde + NADP+ + H2O <=> Succinate + NADPH + H+ (R00714, EC 1.2.1.16, 1.2.1.79). Catalysed by succinate-semialdehyde dehydrogenase / glutarate-semialdehyde dehydrogenase: FRC0190_00796, FRC0190_02369.
L-Glutamate <=> Ammonia + 2-Oxoglutarate. L-Glutamate + NADP+ + H2O <=> 2-Oxoglutarate + Ammonia + NADPH + H+ (R00248, EC 1.4.1.4). Catalysed by glutamate dehydrogenase (NADP+): FRC0190_01571.
L-Glutamate => L-Glutamine. ATP + L-Glutamate + Ammonia <=> ADP + Orthophosphate + L-Glutamine (R00253, EC 6.3.1.2). Catalysed by glutamine synthetase: FRC0190_01668, FRC0190_01692.
L-Glutamine => Ammonia + L-Glutamate. L-Glutamine + H2O <=> L-Glutamate + Ammonia (R00256, EC 6.3.5.5). Catalysed by carbamoyl-phosphate synthase large subunit: carB (FRC0190_01366); carbamoyl-phosphate synthase small subunit: FRC0190_01367.
L-Glutamine => Carbamoyl phosphate. 2 ATP + L-Glutamine + HCO3- + H2O <=> 2 ADP + Orthophosphate + L-Glutamate + Carbamoyl phosphate (R00575, EC 6.3.5.5). Catalysed by carbamoyl-phosphate synthase large subunit: carB; carbamoyl-phosphate synthase small subunit: FRC0190_01367.
L-Glutamine => D-Glucosamine 6-phosphate. L-Glutamine + D-Fructose 6-phosphate <=> L-Glutamate + D-Glucosamine 6-phosphate (R00768, EC 2.6.1.16). Catalysed by glutamine---fructose-6-phosphate transaminase (isomerizing): FRC0190_01725.
L-Glutamine => 5-Phosphoribosylamine. 5-Phosphoribosylamine + Diphosphate + L-Glutamate <=> L-Glutamine + 5-Phospho-alpha-D-ribose 1-diphosphate + H2O (R01072, EC 2.4.2.14). Catalysed by amidophosphoribosyltransferase: FRC0190_01971.
L-Alanine <=> Pyruvate. L-Alanine + 2-Oxoglutarate <=> Pyruvate + L-Glutamate (R00258, EC 2.6.1.2). Catalysed by alanine-synthesizing transaminase: FRC0190_02185.
L-Asparagine => L-Aspartate. L-Asparagine + H2O <=> L-Aspartate + Ammonia (R00485, EC 3.5.1.1). Catalysed by L-asparaginase: FRC0190_00509, FRC0190_01611.
L-Aspartate => Fumarate. L-Aspartate <=> Fumarate + Ammonia (R00490, EC 4.3.1.1). Catalysed by aspartate ammonia-lyase: FRC0190_01229.
L-Aspartate <=> L-Asparagine. ATP + L-Aspartate + L-Glutamine + H2O <=> AMP + Diphosphate + L-Asparagine + L-Glutamate (R00578, EC 6.3.5.4). Catalysed by asparagine synthase (glutamine-hydrolysing): FRC0190_01654.
L-Aspartate => N6-(1,2-Dicarboxyethyl)-AMP. GTP + IMP + L-Aspartate <=> GDP + Orthophosphate + N6-(1,2-Dicarboxyethyl)-AMP (R01135, EC 6.3.4.4). Catalysed by adenylosuccinate synthase: FRC0190_02099.
N6-(1,2-Dicarboxyethyl)-AMP => Fumarate. N6-(1,2-Dicarboxyethyl)-AMP <=> Fumarate + AMP (R01083, EC 4.3.2.2). Catalysed by adenylosuccinate lyase: FRC0190_01981.
L-Aspartate => N-Carbamoyl-L-aspartate. Carbamoyl phosphate + L-Aspartate <=> Orthophosphate + N-Carbamoyl-L-aspartate (R01397, EC 2.1.3.2). Catalysed by aspartate carbamoyltransferase catalytic subunit: FRC0190_01369.
L-Aspartate => N-(L-Arginino)succinate. ATP + L-Citrulline + L-Aspartate <=> AMP + Diphosphate + N-(L-Arginino)succinate (R01954, EC 6.3.4.5). Catalysed by argininosuccinate synthase: FRC0190_01144.
N-(L-Arginino)succinate => Fumarate. N-(L-Arginino)succinate <=> Fumarate + L-Arginine (R01086, EC 4.3.2.1). Catalysed by argininosuccinate lyase: FRC0190_01145.

The pathway described above: Alanine, aspartate and glutamate metabolism - Corynebacterium rouxii
KEGG pathway crf00250
Class: Metabolism > Amino acid metabolism
